# Thyroid hormone synthesis - Lutra lutra (Eurasian river otter)
KEGG pathway llv04918
Organism: Lutra lutra (Eurasian river otter) (Eukaryotes > Animals > Mammals > Carnivora)
Projected from a reference pathway through KEGG orthologs, so not all of it need apply to this organism.
Class: Organismal Systems > Endocrine system

## Interactions and regulation (reference wiring, genes placed by orthology)
- Key: -> activation, -| inhibition, => induced expression, =| repressed expression, --- binding, -+- dissociation, ..> indirect effect, -/- lost interaction, ... state change.
- TSHB/CGA -> TSHR
- TSHR -> 125108177 [GNAS]/125108178 [GNAS]; 125083151 [GNAQ]
- 125083151 [GNAQ] -> PLCB2 group (PLCB2, PLCB1, PLCB4, PLCB3)
- PLCB2 group -> Diacylglycerol; D-myo-Inositol 1,4,5-trisphosphate
- D-myo-Inositol 1,4,5-trisphosphate -> ITPR1/ITPR2/ITPR3
- Diacylglycerol -> PRKCA/PRKCB/PRKCG
- PRKCA/PRKCB/PRKCG -> PAX8; CREB1 group (CREB1, ATF2, ATF4, CREB3L1, CREB3L2, CREB3, CREB3L4, CREB3L3, CREB5, ATF6B)
- CREB1 group => TG
- PAX8 => TG
- 125108177 [GNAS]/125108178 [GNAS] -> ADCY1 group (ADCY1, ADCY2, ADCY3, ADCY4, ADCY5, ADCY6, ADCY7, ADCY8, ADCY9)
- ADCY1 group -> 3',5'-Cyclic AMP
- 3',5'-Cyclic AMP -> PRKACA/PRKACB
- PRKACA/PRKACB -> PAX8; CREB1 group
- 125087899 [ASGR2] --- TG
- DUOXA2 -> DUOX1/DUOX2
- 3-Iodo-L-tyrosine --- TG
- 3,5-Diiodo-L-tyrosine --- TG
- Triiodothyronine --- TG
- Thyroxine --- TG
- LRP2 --- TG

## Genes
- GSR (125092315): glutathione reductase, mitochondrial [K00383; EC 1.8.1.7]
- TPO (125108840): LOW QUALITY PROTEIN: thyroid peroxidase-like [K00431; EC 1.11.1.8]
- GPX1 (125080187): glutathione peroxidase 1-like [K00432; EC 1.11.1.9]
- GPX7 (125098847): glutathione peroxidase 7 [K00432; EC 1.11.1.9]
- GPX3 (125099901): glutathione peroxidase 3-like [K00432; EC 1.11.1.9]
- GPX8 (125100890): probable glutathione peroxidase 8 isoform X1 [K00432; EC 1.11.1.9]
- GPX5 (125103265): epididymal secretory glutathione peroxidase-like isoform X1 [K00432; EC 1.11.1.9]
- GPX6 (125103266): glutathione peroxidase 6-like [K00432; EC 1.11.1.9]
- GPX2 (125103718): glutathione peroxidase 2-like [K00432; EC 1.11.1.9]
- 125085919: sodium/potassium-transporting ATPase subunit alpha-2 isoform X1 [K01539; EC 7.2.2.13]
- 125086256: sodium/potassium-transporting ATPase subunit alpha-4 isoform X1 [K01539; EC 7.2.2.13]
- ATP1A3 (125089713): sodium/potassium-transporting ATPase subunit alpha-3 [K01539; EC 7.2.2.13]
- ATP1A1 (125097511): sodium/potassium-transporting ATPase subunit alpha-1 [K01539; EC 7.2.2.13]
- ATP1B1 (125085446): sodium/potassium-transporting ATPase subunit beta-1 [K01540]
- ATP1B2 (125087038): sodium/potassium-transporting ATPase subunit beta-2 [K01540]
- ATP1B4 (125092004): protein ATP1B4 isoform X1 [K01540]
- ATP1B3 (125098204): sodium/potassium-transporting ATPase subunit beta-3-like [K01540]
- PRKCA (125087644): protein kinase C alpha type isoform X1 [K02677; EC 2.7.11.13]
- TSHR (125105218): thyrotropin receptor [K04249]
- PRKACA (125083608): cAMP-dependent protein kinase catalytic subunit alpha isoform X1 [K04345; EC 2.7.11.11]
- PRKACB (125097539): cAMP-dependent protein kinase catalytic subunit beta isoform X1 [K04345; EC 2.7.11.11]
- ATF4 (125106338): cyclic AMP-dependent transcription factor ATF-4 [K04374]
- ATF2 (125095761): cyclic AMP-dependent transcription factor ATF-2 isoform X1 [K04450]
- 125108177: LOW QUALITY PROTEIN: guanine nucleotide-binding protein G(s) subunit alpha isoforms XLas-like [K04632]
- 125108178: neuroendocrine secretory protein 55 [K04632]
- 125083151: guanine nucleotide-binding protein G(q) subunit alpha [K04634]
- ITPR1 (125109360): inositol 1,4,5-trisphosphate receptor type 1 isoform X1 [K04958]
- ITPR2 (125107116): inositol 1,4,5-triphosphate receptor type 2 [K04959]
- ITPR3 (125103123): inositol 1,4,5-trisphosphate receptor type 3 isoform X1 [K04960]
- TSHB (125099052): thyrotropin subunit beta [K05251]
- PLCB2 (125105190): 1-phosphatidylinositol 4,5-bisphosphate phosphodiesterase beta-2 isoform X1 [K05858; EC 3.1.4.11]
- PLCB1 (125108695): LOW QUALITY PROTEIN: 1-phosphatidylinositol 4,5-bisphosphate phosphodiesterase beta-1-like [K05858; EC 3.1.4.11]
- PLCB4 (125108926): 1-phosphatidylinositol 4,5-bisphosphate phosphodiesterase beta-4 isoform X1 [K05858; EC 3.1.4.11]
- PLCB3 (125110237): 1-phosphatidylinositol 4,5-bisphosphate phosphodiesterase beta-3 [K05858; EC 3.1.4.11]
- CREB1 (125095039): cyclic AMP-responsive element-binding protein 1 isoform X1 [K05870]
- LRP2 (125095714): low-density lipoprotein receptor-related protein 2-like [K06233]
- ADCY1 (125081029): adenylate cyclase type 1 isoform X1 [K08041; EC 4.6.1.1]
- ADCY2 (125099871): adenylate cyclase type 2 [K08042; EC 4.6.1.1]
- ADCY3 (125108687): adenylate cyclase type 3 isoform X1 [K08043; EC 4.6.1.1]
- ADCY4 (125104720): adenylate cyclase type 4 isoform X1 [K08044; EC 4.6.1.1]
- ADCY5 (125103305): adenylate cyclase type 5 [K08045; EC 4.6.1.1]
- ADCY6 (125106490): adenylate cyclase type 6 [K08046; EC 4.6.1.1]
- ADCY7 (125088705): adenylate cyclase type 7 isoform X1 [K08047; EC 4.6.1.1]
- ADCY8 (125098951): adenylate cyclase type 8 isoform X1 [K08048; EC 4.6.1.1]
- ADCY9 (125091072): adenylate cyclase type 9 [K08049; EC 4.6.1.1]
- CANX (125099845): calnexin [K08054]
- CGA (125103297): glycoprotein hormones alpha chain [K08522]
- CREB5 (125080867): cyclic AMP-responsive element-binding protein 5 isoform X1 [K09047]
- CREB3L1 (125079521): cyclic AMP-responsive element-binding protein 3-like protein 1 isoform X1 [K09048]
- CREB3L2 (125080714): cyclic AMP-responsive element-binding protein 3-like protein 2 [K09048]
- CREB3 (125083953): cyclic AMP-responsive element-binding protein 3-like [K09048]
- CREB3L4 (125085653): cyclic AMP-responsive element-binding protein 3-like protein 4 [K09048]
- CREB3L3 (125086626): cyclic AMP-responsive element-binding protein 3-like protein 3 isoform X1 [K09048]
- ATF6B (125101524): cyclic AMP-dependent transcription factor ATF-6 beta isoform X1 [K09049]
- PAX8 (125108592): paired box protein Pax-8 isoform X1 [K09293]
- NKX2-1 (125105455): thyroid transcription factor 1 isoform X1 [K09342]
- FOXE1 (125083619): forkhead box protein E1 [K09398]
- FOXE3 (125098696): forkhead box protein E3 [K09398]
- HSP90B1 (125107935): endoplasmin [K09487]
- HSPA5 (125083228): endoplasmic reticulum chaperone BiP [K09490; EC 5.6.1.10]
- PDIA4 (125080893): protein disulfide-isomerase A4 [K09582; EC 5.3.4.1]
- 125087899: asialoglycoprotein receptor 2 [K10064]
- TG (125098452): thyroglobulin [K10809]
- DUOX1 (125104903): dual oxidase 1 [K13411; EC 1.6.3.1, 1.11.1.-]
- DUOX2 (125105521): dual oxidase 2 isoform X1 [K13411; EC 1.6.3.1, 1.11.1.-]
- SLC5A5 (125091091): sodium/iodide cotransporter isoform X1 [K14385]
- SLC26A4 (125081379): pendrin [K14702]
- ALB (125093811): albumin [K16141]
- IYD (125103057): iodotyrosine deiodinase 1 isoform X1 [K17231; EC 1.21.1.1]
- DUOXA2 (125104907): dual oxidase maturation factor 2-like [K17232]
- PRKCB (125090366): protein kinase C beta type [K19662; EC 2.7.11.13]
- PRKCG (125089171): protein kinase C gamma type [K19663; EC 2.7.11.13]
- TTR (125082683): transthyretin [K20731]
- SERPINA7 (125091973): thyroxine-binding globulin [K20734]
